Organism: Mycobacterium adipatum. Proteins placed by automatic annotation (unreviewed entries).

Sub-pathway: sulfite from sulfate
Step 1 of 3: sulfate adenylyltransferase (EC 2.7.7.4). Genes: cysD (A7U43_10360, A0A172UKV9)
  sulfate + ATP + H(+) = adenosine 5'-phosphosulfate + diphosphate [RHEA:18133]
Step 1 of 3: sulfate adenylyltransferase (EC 2.7.7.4); adenylyl-sulfate kinase (EC 2.7.1.25). Genes: cysC (A7U43_10365, A0A172UKU2)
  sulfate + ATP + H(+) = adenosine 5'-phosphosulfate + diphosphate [RHEA:18133]
  adenosine 5'-phosphosulfate + ATP = 3'-phosphoadenylyl sulfate + ADP + H(+) [RHEA:24152]

Pathway: hydrogen sulfide biosynthesis (sulfur metabolism) in Mycobacterium adipatum.
